Organism: Streptantibioticus cattleyicolor NRRL 8057 = DSM 46488. Proteins placed by automatic annotation (unreviewed entries).

Member: glutathione gamma-glutamate hydrolase (EC 3.4.19.13); gamma-glutamyltransferase (EC 2.3.2.2). Genes: SCATT_48320 (F8JYI5)
  an S-substituted glutathione + H2O = an S-substituted L-cysteinylglycine + L-glutamate [RHEA:59468]
  an N-terminal (5-L-glutamyl)-[peptide] + an alpha-amino acid = 5-L-glutamyl amino acid + an N-terminal L-alpha-aminoacyl-[peptide] [RHEA:23904]
  glutathione + H2O = L-cysteinylglycine + L-glutamate [RHEA:28807]

Pathway: glutathione metabolism (sulfur metabolism) in Streptantibioticus cattleyicolor NRRL 8057 = DSM 46488.
